LOC_Os01g46870 targets (part 11 of 11)
Oryza sativa Japonica Group, PlantRegMap

Genes with the motif in their promoter, continued:
LOC_Os05g44580, LOC_Os05g16960, LOC_Os09g11800, LOC_Os06g08170, LOC_Os12g10510, LOC_Os07g20900, LOC_Os12g06010, LOC_Os04g41220, LOC_Os08g45140, LOC_Os03g42440, LOC_Os07g43030, LOC_Os04g18790, LOC_Os04g01480, LOC_Os01g34260, LOC_Os04g04300, LOC_Os04g23710, LOC_Os10g30900, LOC_Os10g27380, LOC_Os05g17300, LOC_Os05g38650, LOC_Os01g36600, LOC_Os02g53390, LOC_Os03g02550, LOC_Os02g17340, LOC_Os01g35110,
LOC_Os01g38990, LOC_Os02g26780, LOC_Os11g32160, LOC_Os12g32820, LOC_Os07g15700, LOC_Os01g18210, LOC_Os07g22900, LOC_Os05g17680, LOC_Os08g04850, LOC_Os04g29410, LOC_Os11g40080, LOC_Os12g01922, LOC_Os04g03220, LOC_Os08g31300, LOC_Os02g31150, LOC_Os05g26180, LOC_Os05g20050, LOC_Os01g43100, LOC_Os08g07870, LOC_Os07g36460, LOC_Os01g37510, LOC_Os10g01060, LOC_Os12g07350, LOC_Os01g73540, LOC_Os05g41530,
LOC_Os02g09780, LOC_Os06g49150, LOC_Os05g18940, LOC_Os06g49980, LOC_Os01g15590, LOC_Os04g28100, LOC_Os08g03400, LOC_Os04g25990, LOC_Os11g44310, LOC_Os05g10414, LOC_Os08g01840, LOC_Os04g56050, LOC_Os12g16790, LOC_Os09g34910, LOC_Os03g19570, LOC_Os01g61540, LOC_Os02g14059, LOC_Os06g13680, LOC_Os12g22850, LOC_Os10g32348, LOC_Os10g12240, LOC_Os12g23760, LOC_Os03g38040, LOC_Os04g52340, LOC_Os05g24940,
LOC_Os07g30980, LOC_Os01g03050, LOC_Os06g19380, LOC_Os08g33530, LOC_Os09g26190, LOC_Os07g07310, LOC_Os12g06780, LOC_Os10g01820, LOC_Os08g24670, LOC_Os02g04890, LOC_Os12g17370, LOC_Os02g47200, LOC_Os05g29735, LOC_Os06g43830, LOC_Os10g39980, LOC_Os06g19460, LOC_Os08g05100, LOC_Os02g04160, LOC_Os07g17250, LOC_Os01g09310, LOC_Os04g33670, LOC_Os11g44260, LOC_Os03g10430, LOC_Os06g34180, LOC_Os03g56350,
LOC_Os06g31860, LOC_Os05g08010, LOC_Os05g05330, LOC_Os01g61410, LOC_Os08g03990, LOC_Os11g04740, LOC_Os03g44290, LOC_Os01g52250, LOC_Os01g28040, LOC_Os04g09350, LOC_Os10g19850, LOC_Os12g37490, LOC_Os01g65000, LOC_Os10g08220, LOC_Os07g01420, LOC_Os03g30800, LOC_Os08g04920, LOC_Os04g12850, LOC_Os02g46720, LOC_Os04g47550, LOC_Os06g06310, LOC_Os06g48040, LOC_Os02g06500, LOC_Os08g10140, LOC_Os05g33680,
LOC_Os02g32030, LOC_Os02g14180, LOC_Os02g48670, LOC_Os02g31270, LOC_Os05g25340, LOC_Os12g40650, LOC_Os02g18780, LOC_Os09g31031, LOC_Os09g27470, LOC_Os03g39040, LOC_Os07g39990, LOC_Os04g22040, LOC_Os11g39460, LOC_Os02g05770, LOC_Os04g40380, LOC_Os11g30810, LOC_Os07g12740, LOC_Os07g45300, LOC_Os06g06790, LOC_Os02g32170, LOC_Os06g36880, LOC_Os06g34930, LOC_Os02g56930, LOC_Os10g28400, LOC_Os06g41520,
LOC_Os05g31500, LOC_Os07g45730, LOC_Os03g09160, LOC_Os03g31190, LOC_Os05g41980, LOC_Os04g14560, LOC_Os10g26630, LOC_Os08g05560, LOC_Os03g03710, LOC_Os06g14620, LOC_Os01g58870, LOC_Os01g67750, FEN1A, LOC_Os08g09210, LOC_Os08g23060, LOC_Os01g22150, LOC_Os03g30150, LOC_Os09g06810, LOC_Os01g03160, LOC_Os05g06540, LOC_Os01g21260, LOC_Os01g31780, LOC_Os03g58640, LOC_Os07g15240, LOC_Os10g24780,
LOC_Os02g55260, LOC_Os06g14090, LOC_Os05g06390, LOC_Os06g39080, LOC_Os06g06730, LOC_Os05g41440, LOC_Os11g33190, LOC_Os03g49560, LOC_Os02g06130, LOC_Os12g09690, LOC_Os10g11710, LOC_Os04g57750, LOC_Os07g25620, LOC_Os06g10520, LOC_Os10g24300, LOC_Os06g16110, LOC_Os02g03460, LOC_Os07g33630, LOC_Os06g07750, LOC_Os10g24100, LOC_Os09g09940, LOC_Os10g41330, LOC_Os01g04530, LOC_Os07g22210, LOC_Os09g15690,
LOC_Os12g27550, LOC_Os06g36630, LOC_Os11g24870, LOC_Os09g24230, LOC_Os09g32520, LOC_Os09g31518, LOC_Os06g19730, LOC_Os11g14770, LOC_Os04g12780, LOC_Os03g48600, LOC_Os04g46170, LOC_Os12g03870, LOC_Os06g43160, LOC_Os01g73460, LOC_Os04g37660, LOC_Os10g05680, LOC_Os01g69090, LOC_Os08g14480, LOC_Os06g31360, LOC_Os04g36640, LOC_Os11g09600, LOC_Os01g21520, LOC_Os10g30719, LOC_Os10g26260, LOC_Os01g46780,
LOC_Os02g32280, LOC_Os02g40410, LOC_Os05g19880, LOC_Os06g44380, LOC_Os11g22760, LOC_Os12g24070, LOC_Os08g38500, LOC_Os06g38380, LOC_Os04g28860, LOC_Os07g12150, LOC_Os06g05350, LOC_Os01g49380, LOC_Os02g16480, LOC_Os09g07780, LOC_Os10g29060, LOC_Os05g47640, LOC_Os12g40710, LOC_Os12g28480, LOC_Os06g46000, LOC_Os01g48280, LOC_Os11g07550, LOC_Os09g32380, LOC_Os12g08360, LOC_Os02g15594, LOC_Os01g14280,
LOC_Os04g32760, LOC_Os05g06740, LOC_Os07g39720, LOC_Os12g36750, LOC_Os09g39320, LOC_Os11g44880, LOC_Os10g15340, LOC_Os02g13960, LOC_Os05g08750, LOC_Os02g26870, LOC_Os02g38499, LOC_Os06g43210, LOC_Os02g29180, LOC_Os06g14600, LOC_Os01g63160, LOC_Os04g36760, LOC_Os12g40930, LOC_Os03g11800, LOC_Os06g33470, LOC_Os03g31210, LOC_Os10g19080, LOC_Os09g19910, LOC_Os01g59090, LOC_Os05g08740, LOC_Os04g16160,
LOC_Os01g48190, LOC_Os03g21340, LOC_Os03g48810, LOC_Os01g16620, LOC_Os07g20170, LOC_Os12g05529, LOC_Os01g67900, LOC_Os11g02320, LOC_Os08g31769, LOC_Os03g47240, LOC_Os01g64740, LOC_Os06g29750, LOC_Os04g55210, LOC_Os11g09780, LOC_Os03g08490, LOC_Os01g35990, LOC_Os02g01380, LOC_Os03g03600, LOC_Os08g24330, LOC_Os07g32320, LOC_Os11g44460, LOC_Os04g08360, LOC_Os07g36150, LOC_Os03g16090, LOC_Os06g09600,
LOC_Os02g43210, LOC_Os07g17490, LOC_Os11g38150, LOC_Os04g27870, LOC_Os06g37740, LOC_Os09g28930, LOC_Os06g46010, LOC_Os06g23180, LOC_Os11g05630, LOC_Os12g43870, LOC_Os05g23550, LOC_Os04g23830, LOC_Os07g36450, LOC_Os05g24060, LOC_Os06g14710, ChrSy.fgenesh.gene.46, LOC_Os01g13730, LOC_Os06g20440, LOC_Os05g44970, LOC_Os07g03270, LOC_Os04g32890, LOC_Os06g39170, LOC_Os08g19820, LOC_Os06g50890, LOC_Os03g30390,
LOC_Os09g04910, LOC_Os02g07150, LOC_Os05g16220, LOC_Os09g10300, LOC_Os02g12850, LOC_Os08g41600, LOC_Os04g58400, LOC_Os07g47470, LOC_Os01g54190, LOC_Os08g17110, LOC_Os11g30780, LOC_Os11g35070, LOC_Os03g19480, LOC_Os07g09030, LOC_Os01g29488, LOC_Os05g38670, LOC_Os03g56190, LOC_Os08g02530, LOC_Os07g15860, LOC_Os09g27180, LOC_Os12g04080, LOC_Os01g68160, LOC_Os06g03070, LOC_Os03g19770, LOC_Os11g22290,
LOC_Os02g38340, LOC_Os11g13660, LOC_Os08g08120, LOC_Os12g41000, LOC_Os06g49505, LOC_Os07g18540, LOC_Os01g06540, LOC_Os06g33970, LOC_Os11g38180, LOC_Os02g08200, LOC_Os09g17510, LOC_Os02g26420, LOC_Os11g08280, LOC_Os06g44640, LOC_Os01g47650, LOC_Os04g10219, LOC_Os07g43540, LOC_Os10g28130, LOC_Os04g43922, LOC_Os08g22660, LOC_Os06g30850, LOC_Os10g33710, LOC_Os06g36940, LOC_Os03g47460, LOC_Os03g56050,
LOC_Os11g35900, LOC_Os04g47590, LOC_Os02g40220, LOC_Os03g41940, LOC_Os06g12080, LOC_Os05g09650, LOC_Os10g17880, LOC_Os01g52260, LOC_Os04g05420, LOC_Os10g35190, LOC_Os09g31180, LOC_Os06g07650, LOC_Os06g29200, LOC_Os02g11920, LOC_Os11g09640, LOC_Os11g26840, LOC_Os03g07810, LOC_Os07g12250, LOC_Os10g34770, LOC_Os08g17640, LOC_Os06g39250, LOC_Os02g03260, LOC_Os07g06800, LOC_Os07g18760, LOC_Os02g14670,
LOC_Os12g30190, LOC_Os04g51960, LOC_Os04g38630, LOC_Os11g39220, LOC_Os06g08200, LOC_Os05g04370, LOC_Os03g22340, LOC_Os08g12850, LOC_Os02g40210, LOC_Os09g38850, LOC_Os07g01760, LOC_Os04g23250, LOC_Os05g03280, LOC_Os07g09530, LOC_Os01g61870, LOC_Os10g37070, LOC_Os07g40510, LOC_Os07g37020, LOC_Os09g37680, LOC_Os10g29120, LOC_Os03g16718, LOC_Os12g37419, LOC_Os05g24090, LOC_Os04g56330, LOC_Os10g29690,
LOC_Os10g33570, LOC_Os08g05290, LOC_Os01g25940, LOC_Os03g20220, LOC_Os10g34083, LOC_Os06g05600, LOC_Os07g19310, LOC_Os07g35820, LOC_Os02g39470, LOC_Os06g33170, LOC_Os07g15090, LOC_Os04g25100, LOC_Os04g29490, LOC_Os12g11360, LOC_Os01g58194, LOC_Os08g06630, LOC_Os11g20500, LOC_Os04g38730, LOC_Os04g23040, LOC_Os03g62420, LOC_Os06g10460, LOC_Os06g25260, LOC_Os02g06930, LOC_Os06g20760, LOC_Os12g35250,
LOC_Os01g67730, LOC_Os01g09110, LOC_Os11g08660, LOC_Os07g35360, LOC_Os06g04650, LOC_Os01g71100, LOC_Os04g53960, LOC_Os08g12630, LOC_Os06g05710, LOC_Os05g25510, LOC_Os05g20330, LOC_Os03g41540, LOC_Os05g08110, LOC_Os12g03760, LOC_Os04g03240, LOC_Os09g20840, LOC_Os06g31710, LOC_Os03g11630, LOC_Os01g33900, LOC_Os09g19520, LOC_Os06g24550, LOC_Os02g57240, LOC_Os10g43060, LOC_Os07g16170, LOC_Os01g64920,
LOC_Os01g15250, LOC_Os01g21680, LOC_Os04g42430, LOC_Os06g46680, LOC_Os05g20910, LOC_Os02g21870, LOC_Os02g36000, LOC_Os07g18860, LOC_Os05g03070, LOC_Os10g19331, LOC_Os07g33670, LOC_Os09g15639, LOC_Os06g36700, LOC_Os08g04780, LOC_Os07g32230, LOC_Os10g40280, LOC_Os08g34620, LOC_Os04g38540, LOC_Os02g37000, LOC_Os06g32850, LOC_Os05g32980, LOC_Os09g32310, LOC_Os08g02440, LOC_Os04g44080, LOC_Os01g40560,
LOC_Os03g56980, LOC_Os09g36550, LOC_Os04g25784, LOC_Os04g02140, LOC_Os09g18060, LOC_Os06g40250, LOC_Os12g11650, LOC_Os09g38870, LOC_Os12g43730, LOC_Os11g40490, LOC_Os09g35870, LOC_Os08g39174, LOC_Os07g05800, LOC_Os01g01130, LOC_Os07g32160, LOC_Os01g71050, LOC_Os10g15360, LOC_Os06g08830, LOC_Os03g32610, LOC_Os02g56890, LOC_Os01g40120, LOC_Os07g46720, LOC_Os09g30498, LOC_Os11g45150, LOC_Os05g20090,
LOC_Os02g03890, LOC_Os08g29560, LOC_Os10g24310, LOC_Os05g44900, LOC_Os04g47430, LOC_Os05g15620, LOC_Os05g30750, LOC_Os01g34614, LOC_Os01g23900, LOC_Os01g51720, LOC_Os05g42200, LOC_Os06g25630, LOC_Os04g32570, LOC_Os10g40070, LOC_Os11g01180, LOC_Os12g35120, LOC_Os12g07740, LOC_Os01g10610, LOC_Os10g40120, LOC_Os11g07380, LOC_Os11g26830, LOC_Os11g29850, LOC_Os05g37650, LOC_Os08g24740, LOC_Os07g09240,
LOC_Os02g31830, LOC_Os01g46090, LOC_Os11g11750, LOC_Os01g73260, LOC_Os07g06440, LOC_Os03g29730, LOC_Os01g16146, LOC_Os03g16874, LOC_Os06g07070, LOC_Os05g43960, LOC_Os12g41340, LOC_Os03g25110, LOC_Os05g51380, LOC_Os08g23320, LOC_Os02g53130, LOC_Os01g09246, LOC_Os07g36900, LOC_Os12g04220, LOC_Os09g20350, LOC_Os02g50080, LOC_Os01g40670, LOC_Os08g07880, LOC_Os11g34450, LOC_Os05g28300, LOC_Os02g20420,
LOC_Os11g13820, LOC_Os01g48170, LOC_Os06g41050, LOC_Os01g08570, LOC_Os01g13340, LOC_Os03g52290, LOC_Os01g36090, LOC_Os03g25314, LOC_Os11g06360, LOC_Os05g29680, LOC_Os07g14080, LOC_Os03g37140, LOC_Os09g11310, LOC_Os05g31290, LOC_Os01g36100, LOC_Os10g30990, LOC_Os03g43470, LOC_Os01g72940, LOC_Os09g37570, LOC_Os03g61330, LOC_Os02g37810, LOC_Os08g19330, LOC_Os03g59754, LOC_Os08g42530, LOC_Os05g48070,
LOC_Os01g16110, LOC_Os07g43660, LOC_Os03g26440, LOC_Os12g11270, LOC_Os02g19000, LOC_Os03g05770, LOC_Os09g06310, LOC_Os05g39250, LOC_Os02g15040, LOC_Os09g27060, LOC_Os02g43870, LOC_Os11g05190, LOC_Os01g56090, LOC_Os03g51880, LOC_Os04g37640, LOC_Os03g53845, LOC_Os05g32940, LOC_Os06g09060, LOC_Os09g05030, LOC_Os05g10400, LOC_Os04g57780, LOC_Os04g28850, LOC_Os07g17910, LOC_Os03g50260, LOC_Os08g41860,
LOC_Os03g51840, LOC_Os02g20934, LOC_Os07g31410, LOC_Os11g40740, LOC_Os02g52580, LOC_Os09g26760, LOC_Os03g07340, LOC_Os03g28060, LOC_Os02g48760, LOC_Os05g47890, LOC_Os01g38040, LOC_Os08g31070, LOC_Os06g44100, LOC_Os06g10420, LOC_Os09g16440, LOC_Os11g02800, LOC_Os03g22490, LOC_Os10g36070, LOC_Os10g22080, LOC_Os04g24600, LOC_Os02g33980, LOC_Os03g25500, LOC_Os08g22840, LOC_Os04g56000, LOC_Os07g14120,
LOC_Os09g16120, LOC_Os09g36640, LOC_Os09g30412, LOC_Os03g55200, LOC_Os08g11410, LOC_Os12g31420, LOC_Os11g32870, LOC_Os02g40630, LOC_Os12g31480, LOC_Os08g33790, LOC_Os04g34160, LOC_Os11g45260, LOC_Os11g30140, LOC_Os09g18050, LOC_Os06g08500, LOC_Os02g33830, LOC_Os01g14410, LOC_Os03g20580, LOC_Os01g50740, LOC_Os06g41160, LOC_Os09g23690, LOC_Os08g37590, LOC_Os05g18120, LOC_Os01g70370, LOC_Os03g61470,
LOC_Os03g49690, LOC_Os09g26170, LOC_Os02g35160, LOC_Os09g32860, LOC_Os07g28100, LOC_Os05g14860, ChrUn.fgenesh.gene.67, LOC_Os08g23100, LOC_Os09g28170, LOC_Os09g08580, LOC_Os10g42800, LOC_Os09g02640, LOC_Os03g36419, LOC_Os01g13870, LOC_Os12g04010, LOC_Os03g02544, LOC_Os08g01890, LOC_Os03g02540, LOC_Os04g39050, LOC_Os12g04160, LOC_Os08g15560, LOC_Os01g28710, LOC_Os11g34240, LOC_Os03g02430, LOC_Os03g58710,
LOC_Os07g02300, LOC_Os03g47902, LOC_Os08g11760, LOC_Os09g39700, LOC_Os09g14950, ChrUn.fgenesh.gene.38, LOC_Os07g14860, LOC_Os06g42910, LOC_Os03g39050, LOC_Os12g13120, LOC_Os07g29330, LOC_Os07g32440, LOC_Os02g09560, LOC_Os08g36810, LOC_Os01g50070, LOC_Os02g46820, LOC_Os02g44100, LOC_Os01g56120, LOC_Os12g27520, LOC_Os08g13670, LOC_Os01g05180, LOC_Os09g04508, LOC_Os09g20380, LOC_Os11g08230, LOC_Os05g39960,
LOC_Os03g48920, LOC_Os06g46440, LOC_Os11g25420, LOC_Os05g06310, LOC_Os05g44480, LOC_Os05g49290, LOC_Os03g48940, LOC_Os07g10180, LOC_Os06g10320, LOC_Os07g16980, LOC_Os06g47680, LOC_Os05g39290, LOC_Os03g31544, LOC_Os12g16480, LOC_Os09g32580, LOC_Os01g20030, LOC_Os08g36750, LOC_Os09g31120, LOC_Os08g40630, LOC_Os03g41690, LOC_Os02g06300, LOC_Os01g04110, LOC_Os01g22880, LOC_Os11g38330, LOC_Os10g20470,
LOC_Os10g25544, LOC_Os10g27450, LOC_Os07g43450, LOC_Os09g02830, LOC_Os01g18850, LOC_Os09g37260, LOC_Os03g19470, LOC_Os04g20210, LOC_Os06g11220, LOC_Os07g32880, LOC_Os08g06530, LOC_Os01g15934, LOC_Os05g27100, LOC_Os06g34070, LOC_Os07g12600, LOC_Os09g10140, LOC_Os08g43580, LOC_Os08g24070, LOC_Os07g30200, LOC_Os03g30650, LOC_Os04g52140, LOC_Os10g24030, LOC_Os03g44159, LOC_Os07g49250, LOC_Os04g54840,
LOC_Os01g69200, LOC_Os02g51230, LOC_Os01g66350, LOC_Os01g71510, LOC_Os01g32920, LOC_Os11g41860, LOC_Os01g47230, LOC_Os08g35150, LOC_Os02g45770, LOC_Os06g41720, LOC_Os03g06820, LOC_Os01g57480, LOC_Os07g14060, LOC_Os01g10320, LOC_Os09g15150, LOC_Os01g14970, LOC_Os07g43220, LOC_Os06g08180, LOC_Os03g13910, LOC_Os02g49260, LOC_Os08g02240, LOC_Os08g32870, LOC_Os01g21940, LOC_Os08g41810, LOC_Os01g41230,
LOC_Os12g29230, LOC_Os03g62720, LOC_Os06g02110, LOC_Os08g24760, LOC_Os04g59300, LOC_Os04g18140, LOC_Os01g73210, LOC_Os08g10130, LOC_Os10g25300, LOC_Os10g09290, LOC_Os10g40490, LOC_Os06g23100, LOC_Os12g41715, LOC_Os05g02890, LOC_Os03g51850, LOC_Os06g44210, LOC_Os05g04570, LOC_Os07g22460, LOC_Os06g05920, LOC_Os02g35200, LOC_Os01g70290, LOC_Os09g35800, LOC_Os09g12680, LOC_Os12g29650, LOC_Os12g15450,
LOC_Os01g56460, LOC_Os06g36400, LOC_Os08g16740, LOC_Os02g26820, LOC_Os02g06560, LOC_Os01g18530, LOC_Os04g17200, LOC_Os07g13980, LOC_Os01g09220, LOC_Os07g39040, LOC_Os01g06440, LOC_Os10g30680, LOC_Os02g28690, LOC_Os08g29780, LOC_Os01g41170, LOC_Os05g31530, LOC_Os02g45670, LOC_Os11g04954, LOC_Os12g16300, LOC_Os06g36170, LOC_Os06g13050, LOC_Os02g03230, LOC_Os05g32640, LOC_Os04g49070, LOC_Os01g17000,
LOC_Os05g34470, LOC_Os06g37620, LOC_Os05g21160, LOC_Os02g33680, LOC_Os05g31730, LOC_Os05g23670, LOC_Os01g43790, LOC_Os04g28270, LOC_Os09g11160, LOC_Os05g37340, LOC_Os05g05740, LOC_Os02g51740, LOC_Os03g18100, LOC_Os03g22730, LOC_Os08g13390, LOC_Os02g24820, LOC_Os10g22670, LOC_Os09g14614, LOC_Os07g42714, LOC_Os05g39590, LOC_Os03g55670, LOC_Os06g44970, LOC_Os02g57510, LOC_Os12g26270, LOC_Os07g37520,
LOC_Os05g18780, LOC_Os04g11720, LOC_Os06g11190, LOC_Os03g42750, LOC_Os01g65904, LOC_Os01g22309, LOC_Os10g11150, LOC_Os05g16260, LOC_Os03g21480, LOC_Os07g28110, LOC_Os10g04342, LOC_Os07g22870, LOC_Os06g33060, LOC_Os07g18480, LOC_Os06g36080, LOC_Os02g16510, LOC_Os03g21090, LOC_Os05g15070, LOC_Os04g04020, LOC_Os10g25380, LOC_Os03g04300, LOC_Os06g33510, LOC_Os08g33750, LOC_Os07g07280, LOC_Os04g34670,
LOC_Os02g20990, LOC_Os04g18800, LOC_Os01g40720, LOC_Os07g04380, LOC_Os05g17110, LOC_Os03g57750, LOC_Os02g09580, LOC_Os04g38060, LOC_Os09g36690, LOC_Os09g11440, LOC_Os04g50720, LOC_Os05g46550, LOC_Os10g16790, LOC_Os11g04090, LOC_Os12g01700, LOC_Os02g02510, LOC_Os03g32180, LOC_Os04g39160, LOC_Os03g40930, LOC_Os02g32270, LOC_Os04g28330, LOC_Os08g09100, LOC_Os02g57940, LOC_Os04g20450, LOC_Os09g07490,
LOC_Os09g25314, LOC_Os05g04180, LOC_Os11g07420, LOC_Os08g23780, LOC_Os02g43519, LOC_Os02g17990, LOC_Os06g45490, LOC_Os10g10929, LOC_Os10g29680, LOC_Os11g03890, LOC_Os04g56995, LOC_Os07g08380, LOC_Os02g22800, LOC_Os09g17380, LOC_Os04g05910, LOC_Os07g13510, LOC_Os04g23340, LOC_Os08g12750, LOC_Os11g33270, LOC_Os03g37869, LOC_Os11g04409, LOC_Os12g04270, LOC_Os04g51090, LOC_Os09g19980, LOC_Os12g25540,
LOC_Os12g38670, LOC_Os06g34090, LOC_Os05g14440, LOC_Os06g26080, ChrSy.fgenesh.gene.6, LOC_Os05g41100, LOC_Os09g27640, LOC_Os07g35700, LOC_Os08g11490, CRO1, LOC_Os12g27980, LOC_Os03g05010, LOC_Os08g37605, LOC_Os04g40420, LOC_Os06g31240, LOC_Os03g05420, LOC_Os12g01960, LOC_Os03g18370, LOC_Os04g13160, LOC_Os03g13310, LOC_Os04g33650, LOC_Os09g14260, LOC_Os09g27850, LOC_Os01g60760, LOC_Os10g41470,
LOC_Os07g41970, LOC_Os07g09230, LOC_Os07g07030, LOC_Os06g39510, LOC_Os12g05070, LOC_Os04g39010, LOC_Os11g03530, LOC_Os08g06130, LOC_Os04g22940, LOC_Os02g20110, LOC_Os10g20670, LOC_Os07g44360, LOC_Os08g09110, LOC_Os08g32090, LOC_Os08g05780, LOC_Os09g39130, LOC_Os01g06170, LOC_Os02g19540, LOC_Os01g16920, LOC_Os06g07905, LOC_Os09g20500, LOC_Os09g19760, LOC_Os03g22760, LOC_Os08g35830, LOC_Os07g48570,
LOC_Os01g16850, LOC_Os03g39655, LOC_Os08g29900, LOC_Os10g24450, LOC_Os02g31950, LOC_Os01g12670, LOC_Os02g26890, LOC_Os08g34760, LOC_Os11g01100, LOC_Os04g23849, LOC_Os05g35070, LOC_Os08g34249, LOC_Os02g06320, LOC_Os03g49220, LOC_Os07g12110, LOC_Os02g34320, LOC_Os03g04260, LOC_Os01g73710, LOC_Os06g06720, LOC_Os12g30000, LOC_Os02g41520, LOC_Os01g49080, LOC_Os11g01240, LOC_Os02g25760, LOC_Os02g01560,
LOC_Os01g11070, LOC_Os01g62810, LOC_Os09g13420, LOC_Os03g63590, LOC_Os06g51160, LOC_Os04g40720, LOC_Os08g28930, LOC_Os10g01250, LOC_Os11g16400, LOC_Os10g36190, LOC_Os03g15033, LOC_Os06g07620, LOC_Os01g07270, LOC_Os06g12840, LOC_Os06g07060, LOC_Os08g20310, LOC_Os05g44750, LOC_Os03g32590, LOC_Os01g51730, LOC_Os01g59710, LOC_Os03g56320, LOC_Os05g24760, LOC_Os06g24160, LOC_Os09g07900, LOC_Os08g41710,
LOC_Os09g27460, LOC_Os03g38764, LOC_Os08g34130, LOC_Os03g56590, LOC_Os08g35880, LOC_Os07g03458, LOC_Os05g23720, LOC_Os05g37860, LOC_Os01g54340, LOC_Os05g38110, LOC_Os01g01030, LOC_Os03g17020, LOC_Os07g39550, LOC_Os08g33650, LOC_Os12g22660, LOC_Os07g02370, LOC_Os03g49020, LOC_Os03g55014, LOC_Os05g32060, LOC_Os08g43070, LOC_Os11g01910, LOC_Os03g04390, LOC_Os02g49250, LOC_Os05g24170, LOC_Os11g02165,
LOC_Os09g26280, LOC_Os07g39700, LOC_Os12g43900, LOC_Os03g11440, LOC_Os03g59720, LOC_Os12g35390, LOC_Os01g72090, LOC_Os11g24420, LOC_Os03g41050, LOC_Os05g14420, LOC_Os07g02740, LOC_Os05g15100, LOC_Os07g28170, LOC_Os12g39340, LOC_Os11g26370, LOC_Os04g20950, LOC_Os02g21500, LOC_Os11g13400, LOC_Os12g32050, LOC_Os09g23370, LOC_Os03g44380, LOC_Os03g18220, LOC_Os06g45060, LOC_Os11g16300, LOC_Os10g01720,
LOC_Os06g32750, LOC_Os01g31560, LOC_Os06g33600, LOC_Os02g50670, LOC_Os02g11870, LOC_Os10g13380, LOC_Os03g58590, LOC_Os01g09400, LOC_Os07g37300, LOC_Os11g09070, LOC_Os09g28320, LOC_Os07g31650, LOC_Os09g34100, LOC_Os02g36050, LOC_Os04g51850, LOC_Os06g19700, LOC_Os12g42940, LOC_Os04g28630, LOC_Os06g13890, LOC_Os12g30510, LOC_Os12g42090, LOC_Os05g51940, LOC_Os02g27190, LOC_Os01g18160, LOC_Os04g57200,
LOC_Os01g12920, LOC_Os07g19570, LOC_Os06g34630, LOC_Os06g31760, LOC_Os07g07910, LOC_Os04g10330, LOC_Os02g14980, LOC_Os01g19894, LOC_Os06g35230, LOC_Os02g28500, LOC_Os11g15220, LOC_Os06g22530, LOC_Os02g37920, LOC_Os05g43570, LOC_Os06g38660, LOC_Os05g50650, LOC_Os07g05440, LOC_Os04g28990, LOC_Os01g59050, LOC_Os05g04430, LOC_Os12g34830, LOC_Os03g14810, LOC_Os03g60740, LOC_Os08g11270, LOC_Os11g39110,
LOC_Os02g52360, LOC_Os10g01840, LOC_Os04g20054, LOC_Os12g41880, LOC_Os02g38830, LOC_Os04g26841, LOC_Os01g46740, LOC_Os12g44080, LOC_Os12g31810, LOC_Os04g47190, LOC_Os01g46920, LOC_Os03g23030, LOC_Os02g08520, LOC_Os01g49940, LOC_Os04g25650, LOC_Os10g17489, LOC_Os02g01765, LOC_Os07g04830, LOC_Os03g56850, LOC_Os07g01950, LOC_Os05g35870, LOC_Os05g42424, LOC_Os04g11090, LOC_Os10g21870, LOC_Os01g68400,
LOC_Os06g10450, LOC_Os06g29490, LOC_Os03g60260, LOC_Os09g36060, LOC_Os03g39284, LOC_Os08g14970, LOC_Os08g29790, LOC_Os01g15530, LOC_Os03g24130, LOC_Os06g14390, LOC_Os01g05460, LOC_Os05g43950, LOC_Os06g25960, LOC_Os02g50000, LOC_Os03g26370, LOC_Os03g05160, LOC_Os02g37560, LOC_Os01g64880, LOC_Os04g41300, LOC_Os02g28850, LOC_Os03g53240, LOC_Os11g10050, LOC_Os08g03550, LOC_Os08g01680, LOC_Os04g47090,
LOC_Os02g21009, LOC_Os06g17130, LOC_Os10g41270, LOC_Os02g48030, LOC_Os09g19136, LOC_Os10g20730, LOC_Os12g35870, LOC_Os05g50770, LOC_Os04g30810, LOC_Os03g02400, LOC_Os07g43440, LOC_Os06g17690, LOC_Os03g55730, LOC_Os10g41490, LOC_Os06g01860, LOC_Os07g41120, LOC_Os11g11600, LOC_Os04g05230, LOC_Os04g11270, LOC_Os01g56780, LOC_Os01g20720, LOC_Os04g25550, LOC_Os12g39770, LOC_Os02g10260, LOC_Os01g59410,
LOC_Os03g09870, LOC_Os02g51650, LOC_Os03g11270, LOC_Os07g30010, LOC_Os02g26220, LOC_Os07g39060, LOC_Os07g42354, LOC_Os08g18140, LOC_Os03g61750, LOC_Os11g09560, LOC_Os12g31690, LOC_Os01g71840, LOC_Os07g35570, LOC_Os10g09310, LOC_Os10g21720, LOC_Os12g10100, LOC_Os04g51460, LOC_Os01g09020, LOC_Os03g12815, LOC_Os03g22259, LOC_Os09g20360, LOC_Os01g61210, LOC_Os05g05010, LOC_Os11g04295, LOC_Os02g08380,
LOC_Os04g35200, LOC_Os11g19420, LOC_Os01g40390, LOC_Os11g39890, LOC_Os01g04230, LOC_Os05g23520, LOC_Os01g18060, LOC_Os01g23239, LOC_Os10g40550, LOC_Os01g72410, LOC_Os08g12080, LOC_Os02g04980, LOC_Os05g05300, LOC_Os04g28010, LOC_Os03g04590, LOC_Os06g31950, LOC_Os01g34330, LOC_Os06g02220, LOC_Os04g04590, LOC_Os01g06610, LOC_Os07g18710, LOC_Os03g19800, LOC_Os02g09440, LOC_Os02g21185, LOC_Os01g54860,
LOC_Os09g12210, LOC_Os06g42080, LOC_Os03g63910, LOC_Os05g05320, LOC_Os03g20190, LOC_Os05g07890, LOC_Os01g42600, LOC_Os06g22960, LOC_Os08g11060, LOC_Os01g66620, LOC_Os10g15390, LOC_Os05g24210, LOC_Os02g52940, LOC_Os03g55784, LOC_Os10g38800, LOC_Os08g41690, LOC_Os03g16870, LOC_Os04g05840, LOC_Os01g59890, LOC_Os04g42270, LOC_Os09g26800, LOC_Os10g05800, LOC_Os08g32410, LOC_Os08g07450, LOC_Os12g30555,
LOC_Os09g19430, LOC_Os04g28440, LOC_Os05g02820, LOC_Os03g57830, LOC_Os03g28260, LOC_Os04g01110, LOC_Os05g19680, LOC_Os04g28880, LOC_Os03g16824, LOC_Os09g08180, LOC_Os12g15430, LOC_Os08g16170, LOC_Os04g17700, LOC_Os03g55150, LOC_Os04g47780, LOC_Os05g10310, LOC_Os04g27350, LOC_Os08g38320, LOC_Os06g48070, LOC_Os08g22550, LOC_Os09g24910, LOC_Os05g47520, LOC_Os06g34420, LOC_Os03g03110, LOC_Os12g18790,
LOC_Os08g38110, LOC_Os02g45920, LOC_Os01g38890, LOC_Os08g04360, LOC_Os12g38500, LOC_Os08g37380, LOC_Os01g65940, LOC_Os02g38180, LOC_Os03g11080, LOC_Os02g39040, LOC_Os12g42440, LOC_Os09g32190, LOC_Os02g48660, LOC_Os01g28400, LOC_Os11g39330, LOC_Os02g10380, LOC_Os06g48560, ChrUn.fgenesh.gene.39, LOC_Os09g11290, LOC_Os01g68320, LOC_Os09g29170, LOC_Os05g02960, LOC_Os10g33170, LOC_Os02g16550, LOC_Os03g61500,
LOC_Os02g28760, LOC_Os01g61250, LOC_Os08g22540, LOC_Os02g15830, LOC_Os02g58610, LOC_Os11g24620, LOC_Os06g47020, LOC_Os06g46284, LOC_Os02g29890, LOC_Os02g58250, LOC_Os02g07770, LOC_Os12g03270, LOC_Os10g39800, LOC_Os11g42050, LOC_Os02g12620, LOC_Os06g12890, LOC_Os01g55290, LOC_Os03g22450, LOC_Os10g39932, LOC_Os11g05730, LOC_Os01g39700, LOC_Os01g43860, LOC_Os12g41150, LOC_Os01g37260, LOC_Os04g18400,
LOC_Os02g48070, LOC_Os05g31820, LOC_Os08g07170, LOC_Os01g65330, LOC_Os03g24950, LOC_Os11g19990, LOC_Os04g10180, LOC_Os06g48600, LOC_Os09g18040, LOC_Os01g58710, LOC_Os05g38890, LOC_Os02g24470, LOC_Os01g15860, LOC_Os11g05640, LOC_Os02g48750, LOC_Os06g03890, LOC_Os01g09665, LOC_Os04g23890, LOC_Os04g24290, LOC_Os02g10220, LOC_Os07g27230, LOC_Os09g20530, LOC_Os02g50070, LOC_Os06g35730, LOC_Os08g06450,
LOC_Os08g41350, LOC_Os11g12110, LOC_Os09g19940, LOC_Os12g06110, LOC_Os12g39010, LOC_Os08g28030, LOC_Os12g38930, LOC_Os03g61030, LOC_Os08g13780, LOC_Os06g35890, LOC_Os07g11710, LOC_Os09g20370, LOC_Os11g20580, LOC_Os03g39390, LOC_Os05g28350, LOC_Os12g22390, LOC_Os03g51700, LOC_Os03g09030, LOC_Os12g43400, LOC_Os12g15470, LOC_Os06g08290, LOC_Os08g19660, LOC_Os06g27570, LOC_Os07g34620, LOC_Os10g08500,
LOC_Os10g29930, LOC_Os08g41790, LOC_Os03g16730, LOC_Os08g26310, LOC_Os02g17450, LOC_Os03g49290, LOC_Os02g44132, LOC_Os09g34250, LOC_Os11g11400, LOC_Os06g10810, LOC_Os07g17740, LOC_Os11g34540, LOC_Os07g17390, LOC_Os05g32270, LOC_Os04g28250, LOC_Os03g43880, LOC_Os12g08750, LOC_Os02g11940, LOC_Os04g15900, LOC_Os06g36920, LOC_Os03g02050, LOC_Os06g11200, LOC_Os03g49750, LOC_Os08g38190, LOC_Os08g31900,
LOC_Os02g15080, LOC_Os09g12050, LOC_Os04g14980, LOC_Os03g20700, LOC_Os01g19080, LOC_Os02g40490, LOC_Os03g26840, LOC_Os07g40310, LOC_Os12g17750, LOC_Os03g58930, LOC_Os07g27710, LOC_Os08g41630, LOC_Os08g29920, LOC_Os12g07480, LOC_Os10g26070, LOC_Os08g21280, LOC_Os07g07740
